A KEGG organism pathway
Organism: Takifugu rubripes (torafugu) (Eukaryotes > Animals > Fishes > other Teleostei)
Genes are placed on KEGG's reference pathway by orthology. The organism may not use every step.

Reaction sequence 1:
1. D-Fructose 6-phosphate => D-Glucosamine 6-phosphate. L-Glutamine + D-Fructose 6-phosphate <=> L-Glutamate + D-Glucosamine 6-phosphate (R00768, EC 2.6.1.16). Catalysed by glutamine---fructose-6-phosphate transaminase (isomerizing): gfpt1 (101071849), gfpt2 (101078323).
2. D-Glucosamine 6-phosphate => N-Acetyl-D-glucosamine 6-phosphate. Acetyl-CoA + D-Glucosamine 6-phosphate <=> CoA + N-Acetyl-D-glucosamine 6-phosphate (R02058, EC 2.3.1.4). Catalysed by glucosamine-phosphate N-acetyltransferase: gnpnat1 (101061195).
3. N-Acetyl-D-glucosamine 6-phosphate <=> N-Acetyl-alpha-D-glucosamine 1-phosphate (R08193, EC 5.4.2.3). Catalysed by phosphoacetylglucosamine mutase: pgm3 (101072349).
4. N-Acetyl-alpha-D-glucosamine 1-phosphate => UDP-N-acetyl-alpha-D-glucosamine. UTP + N-Acetyl-alpha-D-glucosamine 1-phosphate <=> Diphosphate + UDP-N-acetyl-alpha-D-glucosamine (R00416, EC 2.7.7.23). Catalysed by UDP-N-acetylglucosamine/UDP-N-acetylgalactosamine diphosphorylase: uap1l1 (101067772), uap1 (101075041).

Reaction sequence 2:
1. alpha-D-Glucose => alpha-D-Glucose 6-phosphate. ATP + alpha-D-Glucose <=> ADP + alpha-D-Glucose 6-phosphate (R01786, EC 2.7.1.1, 2.7.1.2). Catalysed by hexokinase: 101067477, hk1 (101067705), hk2 (101071533), 101074095, 101079462; glucokinase: gck (101063910).
2. alpha-D-Glucose 6-phosphate <=> D-Glucose 1-phosphate. D-Glucose 1-phosphate <=> alpha-D-Glucose 6-phosphate (R00959, EC 5.4.2.2). Catalysed by phosphoglucomutase: pgm1 (101065243), 101076683; phosphoglucomutase / phosphopentomutase: pgm2 (101072662).
3. D-Glucose 1-phosphate <=> UDP-glucose. UTP + D-Glucose 1-phosphate <=> Diphosphate + UDP-glucose (R00289, EC 2.7.7.9). Catalysed by UTP--glucose-1-phosphate uridylyltransferase: ugp2b (101061937), ugp2a (101073539).

Reaction sequence 3:
1. D-Mannose => D-Mannose 6-phosphate. ATP + D-Mannose <=> ADP + D-Mannose 6-phosphate (R01326, EC 2.7.1.1). Catalysed by hexokinase: 101067477, hk1, hk2, 101074095, 101079462.
2. D-Mannose 6-phosphate <=> D-Mannose 1-phosphate (R01818, EC 5.4.2.8). Catalysed by phosphomannomutase: 101065689, 101073342, pmm1 (101074440).
3. D-Mannose 1-phosphate <=> GDP-mannose. GTP + D-Mannose 1-phosphate <=> Diphosphate + GDP-mannose (R00885, EC 2.7.7.13). Catalysed by mannose-1-phosphate guanylyltransferase: gmppaa (101061323), gmppb (101080238).

Reaction sequence 4:
1. alpha-D-Galactose => alpha-D-Galactose 1-phosphate. ATP + alpha-D-Galactose <=> ADP + alpha-D-Galactose 1-phosphate (R01092, EC 2.7.1.6). Catalysed by galactokinase: galk1 (101062137).
2. alpha-D-Galactose 1-phosphate <=> UDP-alpha-D-galactose. UDP-glucose + alpha-D-Galactose 1-phosphate <=> D-Glucose 1-phosphate + UDP-alpha-D-galactose (R00955, EC 2.7.7.12). Catalysed by UDPglucose--hexose-1-phosphate uridylyltransferase: galt (101064062).

Reaction sequence 5:
1. L-Fucose => L-Fucose 1-phosphate. ATP + L-Fucose <=> ADP + L-Fucose 1-phosphate (R03161, EC 2.7.1.52). Catalysed by fucokinase: fcsk (101074270).
2. L-Fucose 1-phosphate <=> GDP-L-fucose. GTP + L-Fucose 1-phosphate <=> Diphosphate + GDP-L-fucose (R01951, EC 2.7.7.30). Catalysed by fucose-1-phosphate guanylyltransferase: fpgt (101065093).

Reaction sequence 6 (genes listed for only part of it):
1. UDP-glucose => UDP-glucuronate. UDP-glucose + H2O + 2 NAD+ <=> UDP-glucuronate + 2 NADH + 2 H+ (R00286, EC 1.1.1.22). Catalysed by UDPglucose 6-dehydrogenase: ugdh (101064345).
2. UDP-glucuronate => UDP-D-xylose. UDP-glucuronate <=> UDP-D-xylose + CO2 (R01384, EC 4.1.1.35). Catalysed by UDP-glucuronate decarboxylase: uxs1 (101062157).
3. UDP-D-xylose <=> UDP-L-arabinose. Reaction R01473. No gene is listed for this step.

Further reactions:
N-Acetyl-alpha-D-galactosamine 1-phosphate <=> UDP-N-acetyl-D-galactosamine. UTP + N-Acetyl-alpha-D-galactosamine 1-phosphate <=> Diphosphate + UDP-N-acetyl-D-galactosamine (R10183, EC 2.7.7.83). Catalysed by UDP-N-acetylglucosamine/UDP-N-acetylgalactosamine diphosphorylase: uap1l1, uap1.
N-Acetyl-D-glucosamine => N-Acetyl-D-glucosamine 6-phosphate. ATP + N-Acetyl-D-glucosamine <=> ADP + N-Acetyl-D-glucosamine 6-phosphate (R01201, EC 2.7.1.59). Catalysed by N-acetylglucosamine kinase: nagk (101067549).
D-Fructose 6-phosphate <=> D-Mannose 6-phosphate. D-Mannose 6-phosphate <=> D-Fructose 6-phosphate (R00772, EC 5.3.1.8). Catalysed by mannose-6-phosphate isomerase: mpi (101070057).
UDP-glucose <=> UDP-alpha-D-galactose (R00291, EC 5.1.3.2). Catalysed by UDP-glucose 4-epimerase: gale (101076400).
D-Glucuronate => D-Glucuronate 1-phosphate. ATP + D-Glucuronate <=> ADP + D-Glucuronate 1-phosphate (R01476, EC 2.7.1.43). Catalysed by glucuronokinase: gkup (101061577).
D-Glucosamine 6-phosphate => D-Fructose 6-phosphate. D-Glucosamine 6-phosphate + H2O <=> D-Fructose 6-phosphate + Ammonia (R00765, EC 3.5.99.6). Catalysed by glucosamine-6-phosphate deaminase: gnpda1 (101069766).
Chitin => N-Acetyl-D-glucosamine. Chitin + H2O <=> N-Acetyl-D-glucosamine + Chitin (R01206, EC 3.2.1.14). Catalysed by chitinase: 101065506, 101069098, 101070260.
N-Acetyl-D-glucosamine <=> N-Acetyl-D-mannosamine (R01207, EC 5.1.3.8). Catalysed by N-acylglucosamine 2-epimerase: renbp (101077243).
N-Acetyl-D-mannosamine => N-Acetyl-D-mannosamine 6-phosphate. ATP + N-Acetyl-D-mannosamine <=> ADP + N-Acetyl-D-mannosamine 6-phosphate (R02705, EC 2.7.1.60). Catalysed by bifunctional UDP-N-acetylglucosamine 2-epimerase / N-acetylmannosamine kinase: gne (778010).
N-Acetyl-D-glucosamine 6-phosphate => D-Glucosamine 6-phosphate. N-Acetyl-D-glucosamine 6-phosphate + H2O <=> D-Glucosamine 6-phosphate + Acetate (R02059, EC 3.5.1.25). Catalysed by N-acetylglucosamine-6-phosphate deacetylase: amdhd2 (101074441).
D-Glucosamine => D-Glucosamine 6-phosphate. ATP + D-Glucosamine <=> ADP + D-Glucosamine 6-phosphate (R01961, EC 2.7.1.1). Catalysed by hexokinase: 101067477, hk1, hk2, 101074095, 101079462.
Chitin => Chitobiose. Chitin + H2O <=> Chitobiose + Chitin (R02334, EC 3.2.1.14). Catalysed by chitinase: 101065506, 101069098, 101070260.
Chitobiose => N-Acetyl-D-glucosamine. Chitobiose + H2O <=> 2 N-Acetyl-D-glucosamine (R00022, EC 3.2.1.52). Catalysed by hexosaminidase: hexb (101067014).
alpha-D-Glucose 6-phosphate <=> beta-D-Fructose 6-phosphate (R02740, EC 5.3.1.9). Catalysed by glucose-6-phosphate isomerase: gpib (101061503), 101070622.
alpha-D-Glucose 6-phosphate <=> D-Fructose 6-phosphate (R13199, EC 5.3.1.9). Catalysed by glucose-6-phosphate isomerase: gpib, 101070622.
D-Fructose => D-Fructose 6-phosphate. ATP + D-Fructose <=> ADP + D-Fructose 6-phosphate (R00760, EC 2.7.1.1). Catalysed by hexokinase: 101067477, hk1, hk2, 101074095, 101079462.
N-Acetyl-D-galactosamine => N-Acetyl-alpha-D-galactosamine 1-phosphate. N-Acetyl-D-galactosamine + ATP <=> N-Acetyl-alpha-D-galactosamine 1-phosphate + ADP (R08967, EC 2.7.1.157). Catalysed by N-acetylgalactosamine kinase: galk2 (101066943).

The pathway described above: Amino sugar and nucleotide sugar metabolism - Takifugu rubripes (torafugu)
KEGG pathway tru00520
Class: Metabolism > Glycan biosynthesis and metabolism

Modules complete in this genome:
UDP-Glc biosynthesis, Glc => UDP-Glc (M00549)
UDP-Gal biosynthesis, Gal => UDP-Gal (M00554)
UDP-GlcNAc biosynthesis, eukaryotes, Fru-6P => UDP-GlcNAc (M00892)
UDP-GlcNAc biosynthesis, GlcNAc => UDP-GlcNAc (M01003)
GDP-Man biosynthesis, Man => GDP-Man (M01015)
GDP-L-Fuc biosynthesis, L-Fuc => GDP-L-Fuc (M01001)
GDP-Man biosynthesis, Fru-6P => GDP-Man (M01000)
